L-valine degradation in Sphingomonas palmae

Class: Amino-acid degradation. Proteins placed by automatic annotation (unreviewed entries).

Member: 3-hydroxyisobutyrate dehydrogenase (EC 1.1.1.31). Genes: SAMN05216382_1217 (A0A1H7LDN1)
  3-hydroxy-2-methylpropanoate + NAD(+) = 2-methyl-3-oxopropanoate + NADH + H(+) [RHEA:17681]
